L-threonine biosynthesis in Natronobacterium lacisalsi AJ5

Class: Amino-acid biosynthesis. Proteins placed by automatic annotation (unreviewed entries).

Sub-pathway: L-threonine from L-aspartate
Step 1 of 5: aspartate kinase (EC 2.7.2.4). Genes: C445_07902 (M0LMW3)
  L-aspartate + ATP = 4-phospho-L-aspartate + ADP [RHEA:23776]
Step 4 of 5: homoserine kinase (EC 2.7.1.39). Genes: thrB (C445_01646, M0LZL4)
  L-homoserine + ATP = O-phospho-L-homoserine + ADP + H(+) [RHEA:13985]
Step 5 of 5: threonine synthase (EC 4.2.3.1). Genes: C445_07415 (M0LMK0)
  O-phospho-L-homoserine + H2O = L-threonine + phosphate [RHEA:10840]

Not placed at a step:
Other members. Genes: C445_03373 (M0LTX6)
